External stimuli response > biotic stress > symbiont-associated response
Chondrus crispus, MapMan bin assignment (Mercator4 X4, Ensembl Plants 39)

Identifier: 26.6.6
Parent bin: External stimuli response > biotic stress
Child terms with annotated genes: External stimuli response > biotic stress > symbiont-associated response > symbiosis signalling pathway (1)

External stimuli response > biotic stress > symbiont-associated response > symbiosis signalling pathway (1):
- CHC_T00004271001 (hypothetical protein)
